MapMan bin: Cell cycle organisation > organelle division > plastid division > peptidoglycan system > peptidoglycan cross-linking > bifunctional transglycosylase and transpeptidase (PBP)
Species: Punica granatum
Database: MapMan bin assignment (PLAZA 5.0)
Identifier: 13.6.1.8.4.1
Parent bin: Cell cycle organisation > organelle division > plastid division > peptidoglycan system > peptidoglycan cross-linking

Genes assigned to this bin (1):
- PGR042G3956
